Target: Mboat2
Organism: Mus musculus (translated from human by orthology)
Evidence: text mining, prediction, high-throughput screens or automatic expansion of pathway diagrams; not curated as such by hand
Identifier: Q8R3I2
Protein name: Membrane-bound glycerophospholipid O-acyltransferase 2

Text-mined or predicted regulation:
Ar (Androgen receptor) regulates transcription of Mboat2 [HTRIdb, ReMap, DoRothEA confidence D; PMID 20610535]
Transcription factors without a cited paper, each regulates transcription of Mboat2: Brf2, Clock, Gata1, Gata2, Hmbox1, Meis2, Nfe2, Pknox1, Prox1, Setdb1, Smad3, Zeb2, Znf750 [ReMap, DoRothEA confidence D]; Ctcf, E2f4, Egr1, Fos, Foxa1, Gata3, Hnf4a, Prdm14, Sox2, Spi1, Stat1, Tfap2c [PAZAR, DoRothEA confidence D]